MapMan bin: Nucleotide metabolism > pyrimidines > salvage pathway > uridine/cytidine kinase (UCK)
Species: Gossypium hirsutum
Database: MapMan bin assignment (PLAZA 5.0)
Identifier: 6.2.2.1
Parent bin: Nucleotide metabolism > pyrimidines > salvage pathway

Genes assigned to this bin (14):
Gohir.A01G094500, Gohir.A04G004000, Gohir.A05G354300, Gohir.A07G227400, Gohir.A09G035100, Gohir.A10G159300, Gohir.A13G130400, Gohir.D01G079000, Gohir.D04G058800, Gohir.D05G386000, Gohir.D07G234500, Gohir.D09G036000, Gohir.D10G084351, Gohir.D13G133700
